Ubiquinone biosynthesis in Limibacillus halophilus

Class: Cofactor biosynthesis. Proteins placed by automatic annotation (unreviewed entries).

Member: 4-hydroxybenzoate polyprenyltransferase (EC 2.5.1.39). Genes: ubiA (FHR98_002266, A0A839SYE5)
  all-trans-octaprenyl diphosphate + 4-hydroxybenzoate = 4-hydroxy-3-(all-trans-octaprenyl)benzoate + diphosphate [RHEA:27782]
Member: 2-methoxy-6-polyprenyl-1,4-benzoquinol methylase (EC 2.1.1.201); demethylmenaquinone methyltransferase (EC 2.1.1.163). Genes: ubiE (FHR98_001549, A0A839SU93)
  a 2-methoxy-6-(all-trans-polyprenyl)benzene-1,4-diol + S-adenosyl-L-methionine = a 5-methoxy-2-methyl-3-(all-trans-polyprenyl)benzene-1,4-diol + S-adenosyl-L-homocysteine + H(+) [RHEA:28286]
  a 2-demethylmenaquinol + S-adenosyl-L-methionine = a menaquinol + S-adenosyl-L-homocysteine + H(+) [RHEA:42640]
Member: 3-demethylubiquinol 3-O-methyltransferase (EC 2.1.1.64); 2-polyprenyl-6-hydroxyphenol methylase (EC 2.1.1.222). Genes: ubiG (FHR98_002633, A0A839SU13)
  a 3-demethylubiquinol + S-adenosyl-L-methionine = a ubiquinol + S-adenosyl-L-homocysteine + H(+) [RHEA:44380]
  a 3-(all-trans-polyprenyl)benzene-1,2-diol + S-adenosyl-L-methionine = a 2-methoxy-6-(all-trans-polyprenyl)phenol + S-adenosyl-L-homocysteine + H(+) [RHEA:31411]
Member: 3-demethoxyubiquinol 3-hydroxylase (EC 1.14.99.60). Genes: coq7 (FHR98_001611, A0A839SS83)
  a 5-methoxy-2-methyl-3-(all-trans-polyprenyl)benzene-1,4-diol + AH2 + O2 = a 3-demethylubiquinol + A + H2O [RHEA:50908]
Other members. Genes: FHR98_000127 (A0A839SN36), FHR98_001550 (A0A839SR43)
